# Fructose and mannose metabolism - Beutenbergia cavernae
KEGG pathway bcv00051
Organism: Beutenbergia cavernae (Prokaryotes > Bacteria > Actinomycetota > Beutenbergia)
The steps and any description are KEGG's general ones. This genome's genes are matched to them by orthology.
Class: Metabolism > Carbohydrate metabolism

GDP-Man biosynthesis, Fru-6P => GDP-Man (module M01000, complete in this genome)
1) D-Fructose 6-phosphate <=> D-Mannose 6-phosphate. D-Mannose 6-phosphate <=> D-Fructose 6-phosphate (R00772, EC 5.3.1.8). Catalysed by mannose-6-phosphate isomerase: Bcav_0860, Bcav_1172.
2) D-Mannose 6-phosphate <=> D-Mannose 1-phosphate (R01818, EC 5.4.2.8). Catalysed by phosphomannomutase: Bcav_2934.
3) D-Mannose 1-phosphate => GDP-mannose. GTP + D-Mannose 1-phosphate <=> Diphosphate + GDP-mannose (R00885, EC 2.7.7.13). Catalysed by mannose-1-phosphate guanylyltransferase: Bcav_2949.

Further reactions
  D-Fructose => D-Fructose 6-phosphate. ATP + D-Fructose <=> ADP + D-Fructose 6-phosphate (R00760, EC 2.7.1.4). Catalysed by fructokinase: Bcav_1099.
  D-Fructose 6-phosphate <=> D-Fructose 1,6-bisphosphate. Diphosphate + D-Fructose 6-phosphate <=> Orthophosphate + D-Fructose 1,6-bisphosphate (R00764, EC 2.7.1.90). Catalysed by diphosphate-dependent phosphofructokinase: Bcav_1905.
  D-Fructose 1,6-bisphosphate <=> D-Glyceraldehyde 3-phosphate. D-Fructose 1,6-bisphosphate <=> Glycerone phosphate + D-Glyceraldehyde 3-phosphate (R01068, EC 4.1.2.13). Catalysed by fructose-bisphosphate aldolase, class II: Bcav_3640, Bcav_3536.
  D-Glyceraldehyde 3-phosphate <=> Glycerone phosphate (R01015, EC 5.3.1.1). Catalysed by triosephosphate isomerase (TIM): Bcav_2169.
  D-Fructose 1-phosphate <=> Glycerone phosphate + D-Glyceraldehyde (R02568, EC 4.1.2.13). Catalysed by fructose-bisphosphate aldolase, class II: Bcav_3640, Bcav_3536.
  D-Fructose 1-phosphate => D-Fructose 1,6-bisphosphate. ATP + D-Fructose 1-phosphate <=> ADP + D-Fructose 1,6-bisphosphate (R13203, EC 2.7.1.56). Catalysed by 1-phosphofructokinase: Bcav_3493.
  L-Rhamnose <=> L-Rhamnulose (R02437, EC 5.3.1.14). Catalysed by L-rhamnose isomerase / sugar isomerase: Bcav_3624.
  L-Rhamnulose => L-Rhamnulose 1-phosphate. ATP + L-Rhamnulose <=> ADP + L-Rhamnulose 1-phosphate (R03014, EC 2.7.1.5). Catalysed by rhamnulokinase: Bcav_3626.
  L-Rhamnonate => 2-Dehydro-3-deoxy-L-rhamnonate. L-Rhamnonate <=> 2-Dehydro-3-deoxy-L-rhamnonate + H2O (R03774, EC 4.2.1.90). Catalysed by L-rhamnonate dehydratase: Bcav_1685.
  2-Dehydro-3-deoxy-L-rhamnonate => 2,4-Diketo-3-deoxy-L-fuconate. 2-Dehydro-3-deoxy-L-rhamnonate + NAD+ <=> 2,4-Diketo-3-deoxy-L-fuconate + NADH + H+ (R11339, EC 1.1.1.401). Catalysed by 2-dehydro-3-deoxy-L-rhamnonate dehydrogenase (NAD+): Bcav_0122, Bcav_2984.
  2,4-Diketo-3-deoxy-L-fuconate => (S)-Lactate. 2,4-Diketo-3-deoxy-L-fuconate + H2O <=> (S)-Lactate + Pyruvate (R10691, EC 3.7.1.26). Catalysed by 2,4-didehydro-3-deoxy-L-rhamnonate hydrolase: Bcav_4074, Bcav_1479.
  D-Sorbitol <=> D-Fructose. D-Sorbitol + NAD+ <=> D-Fructose + NADH + H+ (R00875, EC 1.1.1.14). Catalysed by L-iditol 2-dehydrogenase: Bcav_4187, Bcav_3271.
  alpha-D-Glucose <=> D-Fructose (R00878, EC 5.3.1.5). Catalysed by xylose isomerase: Bcav_3307.
  D-Sorbitol => alpha-D-Glucose. D-Sorbitol + Oxygen <=> alpha-D-Glucose + Hydrogen peroxide (R11620, EC 1.1.3.41). Catalysed by alditol oxidase: Bcav_2879.
  D-Allose 6-phosphate <=> D-Allulose 6-phosphate (R09030, EC 5.3.1.6). Catalysed by ribose 5-phosphate isomerase B: Bcav_1505, Bcav_1548, Bcav_2620.
  L-Fucose => L-Fucono-1,5-lactone. L-Fucose + NAD+ <=> L-Fucono-1,5-lactone + NADH + H+ (R08926, EC 1.1.1.122). Catalysed by D-threo-aldose 1-dehydrogenase: Bcav_4072.
  L-Fucono-1,5-lactone => L-Fuconate. L-Fucono-1,5-lactone + H2O <=> L-Fuconate (R10689, EC 3.1.1.120). Catalysed by L-fucono-1,5-lactonase: Bcav_3372.
  L-Fuconate => 2-Dehydro-3-deoxy-L-fuconate. L-Fuconate <=> 2-Dehydro-3-deoxy-L-fuconate + H2O (R03688, EC 4.2.1.68). Catalysed by L-fuconate dehydratase: Bcav_4070.

Compounds on the reference map, across all species
D-Fructose 6-phosphate; D-Fructose; GDP-mannose; Glycerone phosphate; D-Glyceraldehyde 3-phosphate; D-Mannose; (S)-Lactate; L-Sorbose; alpha-D-Glucose; D-Mannose 6-phosphate; GDP-L-fucose; D-Fructose 1,6-bisphosphate; Mannitol; (S)-Lactaldehyde; Mannan; L-Rhamnose; D-Glyceraldehyde; D-Mannose 1-phosphate; D-Mannitol 1-phosphate; beta-D-Fructose 2,6-bisphosphate; D-Sorbitol; L-Rhamnulose; GDP-D-mannuronate; L-Fucose; D-Fructose 1-phosphate; Sorbitol 6-phosphate; L-Fuculose 1-phosphate; L-Rhamnulose 1-phosphate; GDP-4-dehydro-6-deoxy-D-mannose; Fructan; D-Allose; L-Fuconate; L-Fuculose; (Alginate)n; L-Rhamnonate; L-Rhamnofuranose; 1,4-beta-D-Mannan; Sorbose 1-phosphate; D-Allose 6-phosphate; GDP-6-deoxy-D-talose; L-Fucose 1-phosphate; L-Rhamnono-1,4-lactone; GDP-6-deoxy-D-mannose; beta-D-Fructose 2-phosphate; 2-Dehydro-3-deoxy-L-fuconate; 2-Dehydro-3-deoxy-L-rhamnonate; (beta-D-Mannuronate)n; Oligouronide with 4-deoxy-alpha-L-erythro-hex-4-enopyranuronosyl group; ADP-mannose; 2-(alpha-D-Mannosyl)-3-phosphoglycerate; 2-O-(alpha-D-Mannosyl)-D-glycerate; L-Fucono-1,5-lactone; D-Allulose 6-phosphate; 2,4-Diketo-3-deoxy-L-fuconate; beta-L-Fucopyranose

Modules complete in this genome
  GDP-Man biosynthesis, Fru-6P => GDP-Man (M01000)

Related pathways
  Glycolysis / Gluconeogenesis; Galactose metabolism; Ascorbate and aldarate metabolism; Amino sugar and nucleotide sugar metabolism; Pyruvate metabolism
